Aminoacyl-tRNA biosynthesis - Spiroplasma mirum ATCC 29335 SMCA
KEGG pathway smia00970
Organism: Spiroplasma mirum ATCC 29335 SMCA (Prokaryotes > Bacteria > Mycoplasmatota > Spiroplasma)
Genes are placed on KEGG's reference pathway by orthology. The organism may not use every step.
Class: Genetic Information Processing > Translation

[Reactions]
  L-Tyrosine => L-Tyrosyl-tRNA(Tyr). ATP + L-Tyrosine + tRNA(Tyr) <=> AMP + Diphosphate + L-Tyrosyl-tRNA(Tyr) (R02918, EC 6.1.1.1). Catalysed by tyrosyl-tRNA synthetase: P344_06230.
  L-Alanine => L-Alanyl-tRNA. ATP + L-Alanine + tRNA(Ala) <=> AMP + Diphosphate + L-Alanyl-tRNA (R03038, EC 6.1.1.7). Catalysed by alanyl-tRNA synthetase: P344_03045.
  L-Arginine => L-Arginyl-tRNA(Arg). ATP + L-Arginine + tRNA(Arg) <=> AMP + Diphosphate + L-Arginyl-tRNA(Arg) (R03646, EC 6.1.1.19). Catalysed by arginyl-tRNA synthetase: P344_05215.
  L-Asparagine => L-Asparaginyl-tRNA(Asn). ATP + L-Asparagine + tRNA(Asn) <=> AMP + Diphosphate + L-Asparaginyl-tRNA(Asn) (R03648, EC 6.1.1.22). Catalysed by asparaginyl-tRNA synthetase: P344_01890.
  L-Asparaginyl-tRNA(Asn) => L-Aspartyl-tRNA(Asn). L-Asparaginyl-tRNA(Asn) + L-Glutamate + Orthophosphate + ADP <=> L-Aspartyl-tRNA(Asn) + L-Glutamine + ATP + H2O (R04212, EC 6.3.5.6). Catalysed by aspartyl-tRNA(Asn)/glutamyl-tRNA(Gln) amidotransferase subunit A: P344_06385; aspartyl-tRNA(Asn)/glutamyl-tRNA(Gln) amidotransferase subunit B: P344_06380; aspartyl-tRNA(Asn)/glutamyl-tRNA(Gln) amidotransferase subunit C: P344_06390.
  L-Cysteine => L-Cysteinyl-tRNA(Cys). ATP + L-Cysteine + tRNA(Cys) <=> AMP + Diphosphate + L-Cysteinyl-tRNA(Cys) (R03650, EC 6.1.1.16). Catalysed by cysteinyl-tRNA synthetase: P344_01185.
  L-Glutamate => L-Glutamyl-tRNA(Gln). ATP + L-Glutamate + tRNA(Gln) <=> AMP + Diphosphate + L-Glutamyl-tRNA(Gln) (R03651, EC 6.1.1.24). Catalysed by nondiscriminating glutamyl-tRNA synthetase: P344_01335.
  Glutaminyl-tRNA => L-Glutamyl-tRNA(Gln). Glutaminyl-tRNA + L-Glutamate + Orthophosphate + ADP <=> L-Glutamyl-tRNA(Gln) + L-Glutamine + ATP + H2O (R03905, EC 6.3.5.7). Catalysed by aspartyl-tRNA(Asn)/glutamyl-tRNA(Gln) amidotransferase subunit A: P344_06385; aspartyl-tRNA(Asn)/glutamyl-tRNA(Gln) amidotransferase subunit B: P344_06380; aspartyl-tRNA(Asn)/glutamyl-tRNA(Gln) amidotransferase subunit C: P344_06390.
  Glycine => Glycyl-tRNA(Gly). ATP + Glycine + tRNA(Gly) <=> AMP + Diphosphate + Glycyl-tRNA(Gly) (R03654, EC 6.1.1.14). Catalysed by glycyl-tRNA synthetase: P344_04905.
  L-Histidine => L-Histidyl-tRNA(His). ATP + L-Histidine + tRNA(His) <=> AMP + Diphosphate + L-Histidyl-tRNA(His) (R03655, EC 6.1.1.21). Catalysed by histidyl-tRNA synthetase: P344_03315.
  L-Isoleucine => L-Isoleucyl-tRNA(Ile). ATP + L-Isoleucine + tRNA(Ile) <=> AMP + Diphosphate + L-Isoleucyl-tRNA(Ile) (R03656, EC 6.1.1.5). Catalysed by isoleucyl-tRNA synthetase: P344_04225.
  L-Leucine => L-Leucyl-tRNA. ATP + L-Leucine + tRNA(Leu) <=> AMP + Diphosphate + L-Leucyl-tRNA (R03657, EC 6.1.1.4). Catalysed by leucyl-tRNA synthetase: P344_01115.
  L-Lysine => L-Lysyl-tRNA. ATP + L-Lysine + tRNA(Lys) <=> AMP + Diphosphate + L-Lysyl-tRNA (R03658, EC 6.1.1.6). Catalysed by lysyl-tRNA synthetase, class II: lysS (P344_00175).
  L-Methionine => L-Methionyl-tRNA. ATP + L-Methionine + tRNA(Met) <=> AMP + Diphosphate + L-Methionyl-tRNA (R03659, EC 6.1.1.10). Catalysed by methionyl-tRNA synthetase: P344_01175.
  L-Methionyl-tRNA + 10-Formyltetrahydrofolate <=> Tetrahydrofolate + N-Formylmethionyl-tRNA (R03940, EC 2.1.2.9). Catalysed by methionyl-tRNA formyltransferase: P344_02715.
  L-Phenylalanine => L-Phenylalanyl-tRNA(Phe). ATP + L-Phenylalanine + tRNA(Phe) <=> AMP + Diphosphate + L-Phenylalanyl-tRNA(Phe) (R03660, EC 6.1.1.20). Catalysed by phenylalanyl-tRNA synthetase alpha chain: P344_04325; phenylalanyl-tRNA synthetase beta chain: P344_04320.
  L-Proline => L-Prolyl-tRNA(Pro). ATP + L-Proline + tRNA(Pro) <=> AMP + Diphosphate + L-Prolyl-tRNA(Pro) (R03661, EC 6.1.1.15). Catalysed by prolyl-tRNA synthetase: P344_06320.
  L-Serine => L-Seryl-tRNA(Ser). ATP + L-Serine + tRNA(Ser) <=> AMP + Diphosphate + L-Seryl-tRNA(Ser) (R03662, EC 6.1.1.11). Catalysed by seryl-tRNA synthetase: P344_00030.
  L-Threonine => L-Threonyl-tRNA(Thr). ATP + L-Threonine + tRNA(Thr) <=> AMP + Diphosphate + L-Threonyl-tRNA(Thr) (R03663, EC 6.1.1.3). Catalysed by threonyl-tRNA synthetase: P344_04155.
  L-Tryptophan => L-Tryptophanyl-tRNA(Trp). ATP + L-Tryptophan + tRNA(Trp) <=> AMP + Diphosphate + L-Tryptophanyl-tRNA(Trp) (R03664, EC 6.1.1.2). Catalysed by tryptophanyl-tRNA synthetase: P344_05510.
  L-Valine => L-Valyl-tRNA(Val). ATP + L-Valine + tRNA(Val) <=> AMP + Diphosphate + L-Valyl-tRNA(Val) (R03665, EC 6.1.1.9). Catalysed by valyl-tRNA synthetase: P344_02510.
  L-Aspartate => L-Aspartyl-tRNA(Asp). tRNA(Asp) + L-Aspartate + ATP <=> L-Aspartyl-tRNA(Asp) + Diphosphate + AMP (R05577, EC 6.1.1.12). Catalysed by aspartyl-tRNA synthetase: P344_03320.
  L-Glutamate => L-Glutamyl-tRNA(Glu). tRNA(Glu) + L-Glutamate + ATP <=> L-Glutamyl-tRNA(Glu) + Diphosphate + AMP (R05578, EC 6.1.1.24). Catalysed by nondiscriminating glutamyl-tRNA synthetase: P344_01335.
  L-Serine => L-Seryl-tRNA(Sec). ATP + L-Serine + tRNA(Sec) <=> AMP + Diphosphate + L-Seryl-tRNA(Sec) (R08218, EC 6.1.1.11). Catalysed by seryl-tRNA synthetase: P344_00030.

[Other genes on the map]
  P344_01625: tRNA-Ala [K14218]
  P344_05665: tRNA-Ala [K14218]
  P344_02635: tRNA-Arg [K14219]
  P344_05675: tRNA-Arg [K14219]
  P344_01025: tRNA-Asn [K14220]
  P344_05640: tRNA-Asp [K14221]
  P344_05680: tRNA-Cys [K14222]
  P344_03440: tRNA-Gln [K14223]
  P344_03965: tRNA-Gln [K14223]
  P344_01030: tRNA-Glu [K14224]
  P344_03950: tRNA-Gly [K14225]
  P344_00435: tRNA-His [K14226]
  P344_01620: tRNA-Ile [K14227]
  P344_01050: tRNA-Leu [K14228]
  P344_03955: tRNA-Leu [K14228]
  P344_05755: tRNA-Leu [K14228]
  P344_01045: tRNA-Lys [K14229]
  P344_03960: tRNA-Lys [K14229]
  P344_05645: tRNA-Met [K14230]
  P344_05655: tRNA-Met [K14230]
  P344_05660: tRNA-Met [K14230]
  P344_05635: tRNA-Phe [K14231]
  P344_05670: tRNA-Pro [K14232]
  P344_05650: tRNA-Ser [K14233]
  P344_06280: tRNA-Ser [K14233]
  P344_06335: tRNA-Ser [K14233]
  P344_01040: tRNA-Thr [K14234]
  P344_03975: tRNA-Thr [K14234]
  P344_06285: tRNA-Trp [K14235]
  P344_03970: tRNA-Tyr [K14236]
  P344_01035: tRNA-Val [K14237]
  P344_03980: tRNA-Val [K14237]
  P344_06290: tRNA-Trp [K14238]
